One subsystem of EMBL GEMs Microtetraspora glauca NBRC 14761, a genome-scale metabolic model of Microtetraspora glauca NBRC 14761: 20 reactions and 15 genes.
The model file names no subsystems; reactions are grouped by the subsystem or pathway that their identifiers have in BiGG, VMH, KEGG or MetaCyc, so a group may be only a fragment of its pathway.

- Acetyl-CoA + L-Homoserine <=> CoA + O Acetyl L homoserine in the cytosol. Homoserine O trans acetylase (EC 2.3.1.31), encoded by WP_061258110.1.
- Hydrogen sulfide + O Acetyl L homoserine => Acetate + H+ + L-Homocysteine in the cytosol. O acetylhomoserine  thiol  lyase (EC 2.5.1.49), encoded by WP_061256383.1.
- S-Adenosyl-L-homocysteine + H2O <=> Adenosine + L-Homocysteine in the cytosol. Adenosylhomocysteinase (EC 3.3.1.1), encoded by WP_061253448.1 or WP_061253449.1.
- L-Homocysteine + L-Serine => L-Cystathionine + H2O in the cytosol. Cystathionine beta synthase (EC 4.2.1.22), encoded by WP_061258245.1.
- L-Cystathionine + H2O => 2-Oxobutanoate + L-Cysteine + Ammonium in the cytosol. Cystathionine g lyase (EC 4.4.1.1), encoded by WP_061256383.1.
- L-Cysteine + O Acetyl L homoserine => Acetate + L-Cystathionine + H+ in the cytosol. Metb1 (EC 2.5.1.48), encoded by WP_061256383.1.
- L-Cystathionine + H2O => L-Homocysteine + Ammonium + Pyruvate in the cytosol. Cystathionine b-lyase (EC 4.4.1.8), encoded by WP_061256383.1 or WP_082777073.1.
- S-Adenosyl-L-methionine + L-Homocysteine => S-Adenosyl-L-homocysteine + H+ + L-Methionine in the cytosol. Homocysteine S-methyltransferase (EC 2.1.1.10), encoded by WP_061253865.1 or WP_061256599.1.
- S-Adenosyl-L-methionine + Cytosine <=> S-Adenosyl-L-homocysteine + H+ + 5-Methylcytosine in the cytosol. Cytosine 5 methyltransferase (EC 2.1.1.37), no gene assigned.
- ATP + H2O + L-Methionine => S-Adenosyl-L-methionine + Phosphate + Diphosphate in the cytosol. Methionine adenosyltransferase (EC 2.5.1.6), encoded by WP_061256697.1.
- H2O + L-Methionine => 2-Oxobutanoate + Ammonium + Methanethiol in the cytosol. Methionine g lyase (EC 4.4.1.11), encoded by WP_061256383.1.
- Hydrogen peroxide + L-Methionine => H2O + L-Methionine Sulfoxide in the cytosol. Methionine oxidation (spontaneous), spontaneous (no gene).
- L-Methionine Sulfoxide + Reduced thioredoxin => H2O + L-Methionine + Oxidized thioredoxin in the cytosol. L-methionine-S-oxide reductase (EC 1.8.4.14), encoded by (WP_061252734.1 and WP_061253840.1) or (WP_061253840.1 and WP_061261378.1) or (WP_061253840.1 and WP_061261444.1).
- Hydrogen peroxide + L-Methionine => H2O + L-methionine-R-sulfoxide in the cytosol. Methionine oxidation 2 (spontaneous), spontaneous (no gene).
- L-methionine-R-sulfoxide + Reduced thioredoxin => H2O + L-Methionine + Oxidized thioredoxin in the cytosol. L-methionine-R-sulfoxide reductase (EC 1.8.4.14), encoded by WP_061255362.1.
- 5-Methyltetrahydrofolate + L-Homocysteine => H+ + L-Methionine + 5,6,7,8-Tetrahydrofolate in the cytosol. Methionine synthase (EC 2.1.1.13), encoded by WP_061255650.1.
- L-Cysteine + O-Succinyl-L-homoserine => L-Cystathionine + H+ + Succinate in the cytosol. O-succinylhomoserine lyase (L-cysteine) (EC 2.5.1.48), encoded by WP_061256383.1.
- L-Homoserine + Succinyl-CoA => CoA + O-Succinyl-L-homoserine in the cytosol. Homoserine O-succinyltransferase (EC 2.3.1.46), no gene assigned.
- Hydrogen sulfide + O-Succinyl-L-homoserine => H+ + L-Homocysteine + Succinate in the cytosol. O-succinylhomoserine lyase (H2S) (EC 2.5.1.48), encoded by WP_061256383.1.
- H2O + O-Succinyl-L-homoserine => 2-Oxobutanoate + H+ + Ammonium + Succinate in the cytosol. O succinylhomoserine lyase  elimination   reversible (EC 4.2.99.9), encoded by WP_061256383.1.

Subsystem: Methionine Metabolism